Flagellar assembly - Mycolicibacterium senegalense
KEGG pathway msen02040
Organism: Mycolicibacterium senegalense (Prokaryotes > Bacteria > Actinomycetota > Mycolicibacterium)
Genes are placed on KEGG's reference pathway by orthology. The organism may not use every step.
Class: Cellular Processes > Cell motility

Genes:
K3U95_27085: ABC transporter permease subunit [K02424]
K3U95_16830: RNA polymerase sigma factor [K03086]
